Organism: Gossypium raimondii
Source: PlantRegMap
Method: promoter scan with the factor's binding motif, no further support

Genes with the motif in their promoter (331):
Gorai.004G241900, Gorai.007G334900, Gorai.006G228000, Gorai.009G179500, Gorai.007G058700, Gorai.001G040700, Gorai.011G200200, Gorai.005G128000, Gorai.010G171400, Gorai.009G037000, Gorai.009G216000, Gorai.001G172800, Gorai.004G235500, Gorai.007G010700, Gorai.006G162200, Gorai.001G230300, Gorai.005G186200, Gorai.011G272700, Gorai.012G080600, Gorai.006G096100, Gorai.008G126700, Gorai.009G394700, Gorai.003G028300, Gorai.001G003600, Gorai.005G093300,
Gorai.007G101900, Gorai.009G358700, Gorai.008G238700, Gorai.001G132400, Gorai.006G116900, Gorai.009G259700, Gorai.013G104900, Gorai.001G020200, Gorai.011G158400, Gorai.012G061100, Gorai.009G328200, Gorai.010G184300, Gorai.007G006400, Gorai.003G117600, Gorai.009G406100, Gorai.005G123800, Gorai.002G186500, Gorai.001G120800, Gorai.013G136600, Gorai.001G132300, Gorai.004G064200, Gorai.010G034200, Gorai.008G288600, Gorai.007G342100, Gorai.002G160900,
Gorai.013G249700, Gorai.006G052900, Gorai.007G305500, Gorai.009G250000, Gorai.005G207000, Gorai.013G215200, Gorai.001G144400, Gorai.006G131600, Gorai.001G183300, Gorai.003G138600, Gorai.007G294600, Gorai.001G023800, Gorai.001G176400, Gorai.004G069300, Gorai.002G171300, Gorai.005G200300, Gorai.001G117900, Gorai.007G312400, Gorai.009G330700, Gorai.008G036500, Gorai.007G274900, Gorai.012G059700, Gorai.010G153200, Gorai.005G063800, Gorai.005G159300,
Gorai.005G060800, Gorai.013G247500, Gorai.013G070200, Gorai.005G036200, Gorai.006G088800, Gorai.007G212000, Gorai.007G096700, Gorai.002G030700, Gorai.011G294900, Gorai.004G265200, Gorai.004G084000, Gorai.008G280500, Gorai.004G085700, Gorai.003G118000, Gorai.006G027600, Gorai.008G055000, Gorai.009G350800, Gorai.011G227300, Gorai.013G033100, Gorai.013G087800, Gorai.005G214500, Gorai.007G335000, Gorai.004G272100, Gorai.010G241600, Gorai.003G091500,
Gorai.011G036100, Gorai.009G368800, Gorai.002G131600, Gorai.003G179100, Gorai.001G168000, Gorai.003G186300, Gorai.005G008800, Gorai.009G282300, Gorai.011G005200, Gorai.006G090300, Gorai.002G219100, Gorai.006G209100, Gorai.007G070800, Gorai.009G216600, Gorai.008G076700, Gorai.005G260100, Gorai.013G233700, Gorai.010G081400, Gorai.009G087500, Gorai.003G030300, Gorai.007G308700, Gorai.013G167000, Gorai.004G059400, Gorai.006G171900, Gorai.007G186500,
Gorai.004G147000, Gorai.001G078900, Gorai.010G188800, Gorai.013G061000, Gorai.008G114500, Gorai.013G048400, Gorai.001G071400, Gorai.008G103400, Gorai.006G274300, Gorai.002G033800, Gorai.006G092100, Gorai.013G240800, Gorai.004G097700, Gorai.005G244300, Gorai.009G234400, Gorai.009G299100, Gorai.007G359400, Gorai.013G147800, Gorai.001G111400, Gorai.007G290300, Gorai.008G059200, Gorai.013G030000, Gorai.003G092300, Gorai.005G182100, Gorai.007G227700,
Gorai.010G109700, Gorai.009G013700, Gorai.009G063200, Gorai.006G040400, Gorai.006G267800, Gorai.009G258100, Gorai.005G267500, Gorai.003G078600, Gorai.011G099600, Gorai.004G288800, Gorai.008G180800, Gorai.004G288100, Gorai.002G128400, Gorai.012G047500, Gorai.011G256900, Gorai.008G214200, Gorai.004G059800, Gorai.005G221500, Gorai.011G176900, Gorai.001G270700, Gorai.009G282400, Gorai.006G246500, Gorai.008G057600, Gorai.013G222300, Gorai.006G232300,
Gorai.011G229800, Gorai.009G276100, Gorai.013G063500, Gorai.003G076300, Gorai.003G102000, Gorai.009G082200, Gorai.009G034200, Gorai.007G010600, Gorai.004G119900, Gorai.008G008500, Gorai.013G111500, Gorai.008G073300, Gorai.006G032600, Gorai.005G229300, Gorai.009G159000, Gorai.012G135500, Gorai.006G079100, Gorai.013G105700, Gorai.010G006700, Gorai.005G117800, Gorai.011G046500, Gorai.008G236600, Gorai.009G058200, Gorai.005G237000, Gorai.012G009100,
Gorai.003G061700, Gorai.009G335800, Gorai.008G132600, Gorai.007G368500, Gorai.004G132400, Gorai.006G247300, Gorai.013G094400, Gorai.001G040800, Gorai.006G020500, Gorai.008G133200, Gorai.008G205000, Gorai.009G420200, Gorai.005G038800, Gorai.004G105600, Gorai.006G154900, Gorai.009G130400, Gorai.007G078500, Gorai.007G371700, Gorai.003G071500, Gorai.004G185300, Gorai.012G026100, Gorai.009G063100, Gorai.001G121100, Gorai.007G046900, Gorai.001G257300,
Gorai.009G198400, Gorai.002G202400, Gorai.005G118500, Gorai.005G172500, Gorai.008G001700, Gorai.009G073500, Gorai.012G024700, Gorai.008G094300, Gorai.005G131800, Gorai.009G400200, Gorai.003G166300, Gorai.007G074400, Gorai.011G224000, Gorai.013G196700, Gorai.004G267100, Gorai.009G258000, Gorai.007G312700, Gorai.009G321100, Gorai.012G049300, Gorai.009G296500, Gorai.004G073600, Gorai.007G288300, Gorai.001G264100, Gorai.006G198300, Gorai.006G199000,
Gorai.003G057100, Gorai.007G217300, Gorai.011G182400, Gorai.004G018600, Gorai.007G053300, Gorai.007G153900, Gorai.009G085800, Gorai.001G055900, Gorai.007G296500, Gorai.011G015900, Gorai.011G214800, Gorai.011G169600, Gorai.009G427800, Gorai.007G094800, Gorai.007G303000, Gorai.009G022800, Gorai.003G067800, Gorai.011G027000, Gorai.002G208800, Gorai.001G204100, Gorai.002G057500, Gorai.007G132400, Gorai.011G228700, Gorai.003G159300, Gorai.009G177900,
Gorai.013G023900, Gorai.004G190600, Gorai.001G273400, Gorai.007G140100, Gorai.002G046400, Gorai.001G199900, Gorai.013G161100, Gorai.004G127700, Gorai.002G112300, Gorai.008G220500, Gorai.013G261300, Gorai.012G015200, Gorai.012G120500, Gorai.008G131000, Gorai.007G164500, Gorai.004G107600, Gorai.006G146300, Gorai.005G262300, Gorai.001G114300, Gorai.005G059600, Gorai.002G033400, Gorai.004G229200, Gorai.012G046100, Gorai.008G139400, Gorai.012G172800,
Gorai.011G239600, Gorai.012G161900, Gorai.001G038300, Gorai.009G047000, Gorai.004G210600, Gorai.008G095700, Gorai.011G085900, Gorai.001G075200, Gorai.011G022600, Gorai.010G043500, Gorai.008G021000, Gorai.012G179000, Gorai.010G081000, Gorai.008G024300, Gorai.010G212100, Gorai.002G030600, Gorai.001G223700, Gorai.004G180200, Gorai.008G255600, Gorai.012G097800, Gorai.013G093900, Gorai.007G283500, Gorai.012G165200, Gorai.003G026700, Gorai.008G265000,
Gorai.008G037600, Gorai.008G052600, Gorai.011G011000, Gorai.001G252400, Gorai.009G176400, Gorai.010G161800

Regulon: Gorai.011G044100 targets
